Organism: Rattus norvegicus (translated from human by orthology)
Evidence: text mining, prediction, high-throughput screens or automatic expansion of pathway diagrams; not curated as such by hand

Text-mined or predicted regulation:
Transcription factors without a cited paper, each regulates transcription of [this gene product]: A0A8I5ZMQ8, E2f4, Egr1, Esr1, Ets1, Hnf4a, Spi1, Tfap2c, Tp53 [PAZAR, DoRothEA confidence D]; A6JL60, A6KCI3, Arid2, Arid3a, Foxk2, Hbp1, Klf1, Pknox1, Prdm1, Rfx1, Sox6, Sox9, Srebf1, Zfp318, Zfx, Znf740 [ReMap, DoRothEA confidence D]; Ep300, Jun, Jund, Max, Myc, Smarcc1 [ENCODE-distal]; Fos [ENCODE-distal, HOCOMOCO, PAZAR, DoRothEA confidence C]; Gata2, Gata3 [HOCOMOCO, JASPAR, PAZAR, DoRothEA confidence C]; Mef2c [JASPAR, ReMap, DoRothEA confidence C]; Nfya [ENCODE-proximal, ReMap, DoRothEA confidence D]; Nfyb [ENCODE-proximal, JASPAR, ReMap, DoRothEA confidence C]

Target: Nucb2
Identifier: A0A8I6GHJ0